Receptor: B4FAE7
Organism: Zea mays

Ligands in cell-cell communication lists:
- B6U4D1: listed by PlantPhoneDB; from orthologs